Upstream protein: EPHA1
Organism: Homo sapiens
Modification: phosphorylation
Evidence: text mining, prediction, high-throughput screens or automatic expansion of pathway diagrams; not curated as such by hand; the effect may be indirect
Protein name: Ephrin type-A receptor 1

Proteins and sites reported downstream:
- CDK5: Tyr15 [REACH; PMID 33396266]
- EPHB1: Tyr928 [Li2012]
- EPHB2: Tyr596 [Li2012]
- EPHB3: Tyr614 [Li2012]
- SRC: Tyr419 [REACH, Sparser; PMID 14499344]